Folate metabolism in Atopobium parvulum DSM 20469
Subsystem of AGORA2 Atopobium parvulum DSM 20469, a genome-scale metabolic model of Atopobium parvulum DSM 20469, version 2.01. It holds 26 reactions and 17 genes.

1. Meso-diaminopimelate D-dehydrogenase (DAPMDH), EC 1.4.1.16
   meso-2,6-Diaminoheptanedioate + H2O + NADP+ ⇌ H+ + L-2-Amino-6-oxopimelate + NADPH + Ammonium  (cytosol)
   Genes: 521095.6.507.peg

2. dihydroneopterin aldolase (DHNPA2), EC 4.1.2.25
   Dihydroneopterin → 6-hydroxymethyl dihydropterin + glycolaldehyde  (cytosol)
   Genes: 521095.5.peg.251

3. 6-hydroxymethyl-dihydropterin pyrophosphokinase (HPPK2), EC 2.7.6.3
   6-hydroxymethyl dihydropterin + ATP → 6-hydroxymethyl-dihydropterin pyrophosphate + AMP + H+  (cytosol)
   Genes: 521095.5.peg.642

4. dihydropteroate synthase (DHPS2), EC 2.5.1.15
   4-Aminobenzoate + 6-hydroxymethyl-dihydropterin pyrophosphate → Dihydropteroate + Diphosphate  (cytosol)
   Genes: 521095.5.peg.642

5. dihydrofolate synthase (DHFS), EC 6.3.2.12
   ATP + Dihydropteroate + L-glutamate → ADP + 7,8-Dihydrofolate + H+ + phosphate  (cytosol)
   Genes: 521095.6.605_11_19.peg

6. dihydrofolate reductase (DHFOR2), EC 1.5.1.3
   7,8-Dihydrofolate + NADP+ ⇌ Folate + NADPH  (cytosol)
   Genes: g.1956.peg.436

7. Dihydrofolate Reductase (DHFR), EC 1.5.1.3
   7,8-Dihydrofolate + H+ + NADPH ⇌ NADP+ + 5,6,7,8-Tetrahydrofolate  (cytosol)
   Genes: 521095.6.611_12.peg

8. Folylpolyglutamate Synthetase (FPGS), EC 6.3.2.17
   ATP + 4 L-glutamate + 5,6,7,8-Tetrahydrofolate → pentaglutamyl folate (THF) + ADP + 3 H2O + H+ + phosphate  (cytosol)
   Genes: 521095.5.peg.1146

9. TetrahydrofolateL-glutamate gamma-ligase (ADP-forming) (FPGS_tm), EC 6.3.2.17
   ATP + L-glutamate + 5,6,7,8-Tetrahydrofolate → ADP + H+ + phosphate + Tetrahydrofolyl-[Glu](2)  (cytosol)
   Genes: 521095.6.605_11_19.peg

10. Formate-Tetrahydrofolate Ligase (FTHFL), EC 6.3.2.17
   ATP + Formate + 5,6,7,8-Tetrahydrofolate → 10-Formyltetrahydrofolate + ADP + phosphate  (cytosol)
   Genes: g.1956.peg.737

11. Folylpolyglutamate Synthetase (10Fthf) (FPGS7), EC 6.3.2.17
   10-Formyltetrahydrofolate + ATP + 4 L-glutamate → 10-formyltetrahydrofolate-[Glu](5) + ADP + 3 H2O + H+ + phosphate  (cytosol)
   Genes: g.1956.peg.274 and g.1956.peg.274

12. Methenyltetrahydrofolate Cyclohydrolase (MTHFC), EC 3.5.4.9
   H2O + 5,10-Methenyltetrahydrofolate ⇌ 10-Formyltetrahydrofolate + H+  (cytosol)
   Genes: g.1956.peg.737 or (g.1956.peg.41 and g.1956.peg.41)

13. Glutamate formiminotransferase (EC 2.1.2.5) @ Glutamate formyltransferase (GLUFORT)
   5-Formiminotetrahydrofolate + L-glutamate ⇌ N-Formimidoyl-L-glutamate + H+ + 5,6,7,8-Tetrahydrofolate  (cytosol)
   Genes: g.1956.peg.1051

14. Glycine Cleavage System (GLYCL), EC 2.1.2.10
   Glycine + NAD+ + 5,6,7,8-Tetrahydrofolate → CO2 + 5,10-Methylenetetrahydrofolate + NADH + Ammonium  (cytosol)
   Genes: g.1956.peg.154

15. methylenetetrahydrofolate reductase NADPH2 (METFR), EC 1.5.1.20
   5-Methyltetrahydrofolate + NADP+ ⇌ 2 H+ + 5,10-Methylenetetrahydrofolate + NADPH  (cytosol)

16. Methylenetetrahydrofolate Dehydrogenase (NADP) (MTHFD), EC 1.5.1.5
   5,10-Methylenetetrahydrofolate + NADP+ ⇌ 5,10-Methenyltetrahydrofolate + NADPH  (cytosol)
   Genes: g.1956.peg.41 and g.1956.peg.41

17. aminomethyltransferase (FOMETR)
   5-formyltetrahydrofolate(2-) + H+ ⇌ H2O + 5,10-Methenyltetrahydrofolate  (cytosol)
   Genes: g.1956.peg.154

18. Formiminotetrahydrofolate Cyclodeaminase (Ec 4.3.1.4) (FORTHFC), EC 3.2.1.18
   5-Formiminotetrahydrofolate + 2 H+ ⇌ 5,10-Methenyltetrahydrofolate + Ammonium  (cytosol)
   Genes: g.1956.peg.611

19. dihydropteroate synthase (DHPS), EC 2.5.1.15
   2-Amino-4-hydroxy-6-hydroxymethyl-7,8-dihydropteridine + 4-Aminobenzoate → Dihydropteroate + H2O  (cytosol)
   Genes: g.1956.peg.83

20. 5-Formethyltetrahydrofolate Cyclo-Ligase (FTHFCL), EC 6.3.3.2
   5-formyltetrahydrofolate(2-) + ATP → ADP + 5,10-Methenyltetrahydrofolate + phosphate  (cytosol)
   Genes: g.1956.peg.965

21. 2-amino-4-hydroxy-6-hydroxymethyldihydropteridine diphosphokinase (HPPK), EC 2.7.6.3
   2-Amino-4-hydroxy-6-hydroxymethyl-7,8-dihydropteridine + ATP → 2-Amino-4-hydroxy-6-hydroxymethyl-7,8-dihydropteridine diphosphate + AMP + H+  (cytosol)
   Genes: 521095.6.109.peg

22. dihydropteroate synthase (FOLD3), EC 2.5.1.15
   2-Amino-4-hydroxy-6-hydroxymethyl-7,8-dihydropteridine diphosphate + 4-Aminobenzoate → Dihydropteroate + Diphosphate  (cytosol)
   Genes: 521095.6.109.peg

23. GTP 7, 8-8, 9-Dihydrolase (r0120), EC 3.5.4.16
   GTP + H2O → Formamidopyrimidine nucleoside triphosphate  (cytosol)
   Genes: g.1956.peg.818

24. Formamidopyrimidine Nucleoside Triphosphate 7, 8-8, 9-Dihydrolase (r0775), EC 3.5.4.16
   Formamidopyrimidine nucleoside triphosphate + H2O → 2,5-Diaminopyrimidine nucleoside triphosphate + Formate + H+  (cytosol)
   Genes: g.1956.peg.818

25. GTP 7, 8-8, 9-Dihydrolase (r0777), EC 3.5.4.16
   2,5-Diaminopyrimidine nucleoside triphosphate → 2,5-Diamino-6-(5-triphosphoryl-3,4-trihydroxy-2-oxopentyl)- amino-4-oxopyrimidine  (cytosol)
   Genes: g.1956.peg.818

26. 2-Amino-4-Hydroxy-6- (Erythro-1, 2, 3-Trihydroxypropyl) Dihydropteridine Triphosphate 7, 8-8, 9-Dihydrolase (r0708), EC 3.5.4.16
   7,8-dihydroneopterin 3-triphosphate(4-) + H2O → 2,5-Diamino-6-(5-triphosphoryl-3,4-trihydroxy-2-oxopentyl)- amino-4-oxopyrimidine  (cytosol)
   Genes: g.1956.peg.818

Genes: 521095.6.507.peg, g.1956.peg.436, 521095.6.611_12.peg, 521095.6.605_11_19.peg, 521095.5.peg.251, g.1956.peg.83, 521095.5.peg.642, 521095.6.109.peg, g.1956.peg.154, g.1956.peg.611, 521095.5.peg.1146, g.1956.peg.274, g.1956.peg.965, g.1956.peg.737, g.1956.peg.1051, g.1956.peg.41, g.1956.peg.818